Organism: Couchioplanes caeruleus subsp. caeruleus. Proteins placed by automatic annotation (unreviewed entries).

Sub-pathway: AMP from ADP
Step 1 of 1: adenylate kinase (EC 2.7.4.3). Genes: adk (BG844_03825, A0A1K0F9V9), adk (BG844_21255, A0A1K0FHP5), adk (BG844_16885, A0A1K0G787)
  AMP + ATP = 2 ADP [RHEA:12973]

Sub-pathway: AMP from adenine
Step 1 of 1: adenine phosphoribosyltransferase (EC 2.4.2.7). Genes: apt (BG844_14690, A0A1K0G8F8)
  AMP + diphosphate = 5-phospho-alpha-D-ribose 1-diphosphate + adenine [RHEA:16609]

Pathway: AMP biosynthesis via salvage pathway (purine metabolism) in Couchioplanes caeruleus subsp. caeruleus.
